UDP-N-acetyl-alpha-D-glucosamine biosynthesis in Paracidovorax valerianellae

Class: Nucleotide-sugar biosynthesis. Proteins placed by automatic annotation (unreviewed entries).

Sub-pathway: UDP-N-acetyl-alpha-D-glucosamine from N-acetyl-alpha-D-glucosamine 1-phosphate
Step 1 of 1: UDP-N-acetylglucosamine diphosphorylase (EC 2.7.7.23); glucosamine-1-phosphate N-acetyltransferase (EC 2.3.1.157). Genes: glmU (SAMN05192589_11421, A0A1G7BC11)
  N-acetyl-alpha-D-glucosamine 1-phosphate + UTP + H(+) = UDP-N-acetyl-alpha-D-glucosamine + diphosphate [RHEA:13509]
  alpha-D-glucosamine 1-phosphate + acetyl-CoA = N-acetyl-alpha-D-glucosamine 1-phosphate + CoA + H(+) [RHEA:13725]
